LOC101506684 targets
Cicer arietinum, PlantRegMap

Product: homeobox-leucine zipper protein HAT5
Method: promoter motif matches that lie in conserved elements or pass the FunTFBS conservation filter

Targets with a functional binding site (FunTFBS) (13):
LOC101504914, LOC101497753, LOC101492589, LOC101506769, LOC101488649, LOC101490644, LOC101501952, LOC101494794, LOC101503183, LOC101501525, LOC101489129, LOC101511688, UGT71G3

Targets with a motif in a conserved element (16):
LOC101489014, LOC101490803, LOC101490860, LOC101491177, LOC101493594, LOC101499156, LOC101500822, LOC101502430, LOC101505506, LOC101506691, LOC101506743, LOC101508368, LOC101514971, LOC101515397, LOC101515556, LOC101515722
